Organism: Salinicola corii. Proteins placed by automatic annotation (unreviewed entries).

Member: aldose 1-epimerase (EC 5.1.3.3). Genes: F0A16_12010 (A0A640WD39)
  alpha-D-glucose = beta-D-glucose [RHEA:10264]

Pathway: hexose metabolism (carbohydrate metabolism) in Salinicola corii.
